Pathway: Mismatch repair - Corallococcus coralloides
KEGG pathway ccx03430
Organism: Corallococcus coralloides (Prokaryotes > Bacteria > Myxococcota > Corallococcus)
The steps and any description are KEGG's general ones. This genome's genes are matched to them by orthology.
Class: Genetic Information Processing > Replication and repair

Genes:
  mutS (COCOR_04093): DNA mismatch repair protein MutS [K03555]
  mutS2 (COCOR_03767): MutS2 family protein [K07456]
  mutL (COCOR_03914): DNA mismatch repair protein MutL [K03572]
  pcrA (COCOR_01514): ATP-dependent DNA helicase [K03657; EC 5.6.2.4]
  pcrA1 (COCOR_02010): ATP-dependent DNA helicase [K03657; EC 5.6.2.4]
  pcrA2 (COCOR_04652): ATP-dependent DNA helicase [K03657; EC 5.6.2.4]
  COCOR_07883: DNA helicase II [K03657; EC 5.6.2.4]
  xseA (COCOR_04851): exodeoxyribonuclease VII large subunit [K03601; EC 3.1.11.6]
  xseB (COCOR_04850): exodeoxyribonuclease VII small subunit [K03602; EC 3.1.11.6]
  recJ (COCOR_02709): single-stranded-DNA-specific exonuclease RecJ [K07462; EC 3.1.-.-]
  COCOR_04456: hypothetical protein [K07462; EC 3.1.-.-]
  ssb (COCOR_01012): single-strand binding protein [K03111]
  dnaE1 (COCOR_06344): DNA polymerase III subunit alpha [K02337; EC 2.7.7.7]
  dnaN (COCOR_07804): DNA polymerase III subunit beta [K02338; EC 2.7.7.7]
  dnaX (COCOR_01957): DNA polymerase III subunits gamma and tau [K02343; EC 2.7.7.7]
  holA (COCOR_05262): DNA polymerase III subunit delta [K02340; EC 2.7.7.7]
  holB (COCOR_05263): DNA polymerase III subunit delta [K02341; EC 2.7.7.7]
  ligA (COCOR_06129): DNA ligase [K01972; EC 6.5.1.2]
